NAD Metabolism in Alkalimonas amylolytica CGMCC 1 3430
Subsystem of EMBL GEMs Alkalimonas amylolytica CGMCC 1 3430, a genome-scale metabolic model of Alkalimonas amylolytica CGMCC 1 3430. It holds 5 reactions and 4 genes.
The model file names no subsystems; reactions are grouped by the subsystem or pathway that their identifiers have in BiGG, VMH, KEGG or MetaCyc, so a group may be only a fragment of its pathway.

1. Nicotinate-mononucleotide adenylyltransferase (NADS2), EC 6.3.5.1
   ATP + Deamino-NAD+ + L-Glutamine + H2O → AMP + L-Glutamate + H+ + NAD+ + Diphosphate  (cytosol)
   Genes: WP_091344934.1

2. Nicotinamide ribonucleotide phosphohydrolase (NMNHYD), EC 3.1.3.5
   H2O + NMN → Phosphate + N Ribosylnicotinamide C11H15N2O5  (cytosol)
   Genes: WP_091340739.1 or WP_091341969.1

3. Purine nucleoside phosphorylase (PNP), EC 2.4.2.1
   Phosphate + N Ribosylnicotinamide C11H15N2O5 ⇌ H+ + Nicotinamide + Alpha-D-Ribose 1-phosphate  (cytosol)
   Genes: WP_091343197.1

4. Nucleotide phosphatase (NP1), EC 2.4.2.1
   H+ + Nicotinate + Alpha-D-Ribose 1-phosphate → Phosphate + Nicotinate D-ribonucleoside  (cytosol)

5. Nicotinate D-ribonucleotide synthase (ATP) (NICRNS), EC 2.7.1.173
   ATP + Nicotinate D-ribonucleoside → ADP + H+ + Nicotinate D-ribonucleotide  (cytosol)
   Genes: WP_091340739.1 or WP_091341969.1

Genes: WP_091344934.1, WP_091340739.1, WP_091341969.1, WP_091343197.1